Fatty acid oxidation in Lelliottia amnigena
Subsystem of Lelliottia_amnigena_S31_bc31_testmultiplegenomes (TheMEMOLab/SalmonMicrobialGenomeAtlas_SMGA), a genome-scale metabolic model of Lelliottia amnigena. It holds 21 reactions and 19 genes.

- 2-Acyl-sn-glycero-3-phosphoethanolamine (n-C18:1) + ATP + octadecenoate (n-C18:1) -> AMP + phosphatidylethanolamine (dioctadec-11-enoyl, n-C18:1) + Diphosphate in the cytosol. 2-acyl-glycerophospho-ethanolamine acyltransferase (n-C18:1), encoded by (Lelliottia_amnigena_S31_bc31__testmultiplegenomes.RAST.CDS.3624 or Lelliottia_amnigena_S31_bc31__testmultiplegenomes.RAST.CDS.3625) or (Lelliottia_amnigena_S31_bc31__testmultiplegenomes.RAST.CDS.3625 or Lelliottia_amnigena_S31_bc31__testmultiplegenomes.RAST.CDS.3624).
- 2-Acyl-sn-glycero-3-phosphoglycerol (n-C16:1) + ATP + Hexadecenoate (n-C16:1) -> AMP + Phosphatidylglycerol (dihexadec-9-enoyl, n-C16:1) + Diphosphate in the cytosol. 2-acyl-glycerophospho-glycerol acyltransferase (n-C16:1), encoded by (Lelliottia_amnigena_S31_bc31__testmultiplegenomes.RAST.CDS.3624 or Lelliottia_amnigena_S31_bc31__testmultiplegenomes.RAST.CDS.3625) or (Lelliottia_amnigena_S31_bc31__testmultiplegenomes.RAST.CDS.3624 or Lelliottia_amnigena_S31_bc31__testmultiplegenomes.RAST.CDS.3625).
- 2-Acyl-sn-glycero-3-phosphoglycerol (n-C18:1) + ATP + octadecenoate (n-C18:1) -> AMP + Phosphatidylglycerol (dioctadec-11-enoyl, n-C18:1) + Diphosphate in the cytosol. 2-acyl-glycerophospho-glycerol acyltransferase (n-C18:1), encoded by (Lelliottia_amnigena_S31_bc31__testmultiplegenomes.RAST.CDS.3624 or Lelliottia_amnigena_S31_bc31__testmultiplegenomes.RAST.CDS.3625) or (Lelliottia_amnigena_S31_bc31__testmultiplegenomes.RAST.CDS.3625 or Lelliottia_amnigena_S31_bc31__testmultiplegenomes.RAST.CDS.3624).
- Acetyl-CoA + Butanoyl-CoA <-> 3-Oxohexanoyl-CoA + CoA in the cytosol. acetyl-CoA C-acyltransferase (butanoyl-CoA) (r) (EC 2.3.1.16, 2.3.1.9), encoded by (Lelliottia_amnigena_S31_bc31__testmultiplegenomes.RAST.CDS.2548 or Lelliottia_amnigena_S31_bc31__testmultiplegenomes.RAST.CDS.6908 or Lelliottia_amnigena_S31_bc31__testmultiplegenomes.RAST.CDS.6907) or (Lelliottia_amnigena_S31_bc31__testmultiplegenomes.RAST.CDS.3578 or Lelliottia_amnigena_S31_bc31__testmultiplegenomes.RAST.CDS.3577).
- Acetyl-CoA + Hexanoyl-CoA (n-C6:0CoA) <-> 3-Oxooctanoyl-CoA + CoA in the cytosol. acetyl-CoA C-acyltransferase (hexanoyl-CoA) (r) (EC 2.3.1.9), encoded by Lelliottia_amnigena_S31_bc31__testmultiplegenomes.RAST.CDS.6907 or Lelliottia_amnigena_S31_bc31__testmultiplegenomes.RAST.CDS.6908 or Lelliottia_amnigena_S31_bc31__testmultiplegenomes.RAST.CDS.2548.
- Acetyl-CoA + Octanoyl-CoA (n-C8:0CoA) <-> 3-Oxodecanoyl-CoA + CoA in the cytosol. acetyl-CoA C-acyltransferase (octanoyl-CoA) (r) (EC 2.3.1.16, 2.3.1.9), encoded by (Lelliottia_amnigena_S31_bc31__testmultiplegenomes.RAST.CDS.6907 or Lelliottia_amnigena_S31_bc31__testmultiplegenomes.RAST.CDS.6908 or Lelliottia_amnigena_S31_bc31__testmultiplegenomes.RAST.CDS.2548) or (Lelliottia_amnigena_S31_bc31__testmultiplegenomes.RAST.CDS.6908 or Lelliottia_amnigena_S31_bc31__testmultiplegenomes.RAST.CDS.2548 or Lelliottia_amnigena_S31_bc31__testmultiplegenomes.RAST.CDS.6907).
- Acetyl-CoA + Decanoyl-CoA (n-C10:0CoA) <-> 3-Oxododecanoyl-CoA + CoA in the cytosol. acetyl-CoA C-acyltransferase (decanoyl-CoA) (r) (EC 2.3.1.9), encoded by (Lelliottia_amnigena_S31_bc31__testmultiplegenomes.RAST.CDS.2548 or Lelliottia_amnigena_S31_bc31__testmultiplegenomes.RAST.CDS.6908 or Lelliottia_amnigena_S31_bc31__testmultiplegenomes.RAST.CDS.6907) or (Lelliottia_amnigena_S31_bc31__testmultiplegenomes.RAST.CDS.2548 or Lelliottia_amnigena_S31_bc31__testmultiplegenomes.RAST.CDS.6908 or Lelliottia_amnigena_S31_bc31__testmultiplegenomes.RAST.CDS.6907).
- Acetyl-CoA + Dodecanoyl-CoA (n-C12:0CoA) <-> 3-Oxotetradecanoyl-CoA + CoA in the cytosol. acetyl-CoA C-acyltransferase (dodecanoyl-CoA) (r) (EC 2.3.1.16, 2.3.1.9), encoded by (Lelliottia_amnigena_S31_bc31__testmultiplegenomes.RAST.CDS.2548 or Lelliottia_amnigena_S31_bc31__testmultiplegenomes.RAST.CDS.6908 or Lelliottia_amnigena_S31_bc31__testmultiplegenomes.RAST.CDS.6907) or (Lelliottia_amnigena_S31_bc31__testmultiplegenomes.RAST.CDS.2548 or Lelliottia_amnigena_S31_bc31__testmultiplegenomes.RAST.CDS.6908 or Lelliottia_amnigena_S31_bc31__testmultiplegenomes.RAST.CDS.6907).
- Acetyl-CoA + Tetradecanoyl-CoA (n-C14:0CoA) <-> 3-oxopalmitoyl-CoA(4-) + CoA in the cytosol. acetyl-CoA C-acyltransferase (tetradecanoyl-CoA) (r) (EC 2.3.1.155, 2.3.1.16, 2.3.1.9), encoded by Lelliottia_amnigena_S31_bc31__testmultiplegenomes.RAST.CDS.6908 or Lelliottia_amnigena_S31_bc31__testmultiplegenomes.RAST.CDS.2548 or Lelliottia_amnigena_S31_bc31__testmultiplegenomes.RAST.CDS.6907.
- Acetyl-CoA + ATP + Bicarbonate -> ADP + H+ + Malonyl-CoA + phosphate in the cytosol. Acetyl Coenzyme A Carboxylase (EC 6.4.1.2), encoded by (Lelliottia_amnigena_S31_bc31__testmultiplegenomes.RAST.CDS.824 or Lelliottia_amnigena_S31_bc31__testmultiplegenomes.RAST.CDS.825 or Lelliottia_amnigena_S31_bc31__testmultiplegenomes.RAST.CDS.823) or Lelliottia_amnigena_S31_bc31__testmultiplegenomes.RAST.CDS.6941.
- acyl carrier protein + Malonyl-CoA <-> CoA + Malonyl-[acyl-carrier protein] in the cytosol. Malonyl Coenzyme A-Acp Transacylase (EC 2.3.1.-, 2.3.1.0, 2.3.1.39), encoded by Lelliottia_amnigena_S31_bc31__testmultiplegenomes.RAST.CDS.4349 or Lelliottia_amnigena_S31_bc31__testmultiplegenomes.RAST.CDS.4350 or Lelliottia_amnigena_S31_bc31__testmultiplegenomes.RAST.CDS.4347 or Lelliottia_amnigena_S31_bc31__testmultiplegenomes.RAST.CDS.4348 or Lelliottia_amnigena_S31_bc31__testmultiplegenomes.RAST.CDS.2848.
- Dodecanoyl-CoA (n-C12:0CoA) + H2O -> CoA + laurate + H+ in the cytosol. fatty-acid-CoA thioesterase (dodecanoate) (EC 3.1.2.2), encoded by Lelliottia_amnigena_S31_bc31__testmultiplegenomes.RAST.CDS.558 or Lelliottia_amnigena_S31_bc31__testmultiplegenomes.RAST.CDS.557 or Lelliottia_amnigena_S31_bc31__testmultiplegenomes.RAST.CDS.556.
- H2O + Tetradecenoyl-CoA (n-C14:1CoA) -> CoA + H+ + tetradecenoate (n-C14:1) in the cytosol. fatty-acid-CoA thioesterase (tetradecenoate), encoded by Lelliottia_amnigena_S31_bc31__testmultiplegenomes.RAST.CDS.558 or Lelliottia_amnigena_S31_bc31__testmultiplegenomes.RAST.CDS.557 or Lelliottia_amnigena_S31_bc31__testmultiplegenomes.RAST.CDS.556.
- 2-Acyl-sn-glycero-3-phosphoethanolamine (n-C14:1) + ATP + tetradecenoate (n-C14:1) -> AMP + phosphatidylethanolamine (ditetradec-7-enoyl, n-C14:1) + Diphosphate in the cytosol. 2-acyl-glycerophospho-ethanolamine acyltransferase (n-C14:1), encoded by (Lelliottia_amnigena_S31_bc31__testmultiplegenomes.RAST.CDS.3624 or Lelliottia_amnigena_S31_bc31__testmultiplegenomes.RAST.CDS.3625) or (Lelliottia_amnigena_S31_bc31__testmultiplegenomes.RAST.CDS.3625 or Lelliottia_amnigena_S31_bc31__testmultiplegenomes.RAST.CDS.3624).
- H2O + Palmitoyl-CoA (n-C16:0CoA) -> CoA + H+ + Hexadecanoate (n-C16:0) in the cytosol. fatty-acid-CoA thioesterase (hexadecanoate) (EC 3.1.2.2, 3.1.2.22), encoded by Lelliottia_amnigena_S31_bc31__testmultiplegenomes.RAST.CDS.557 or Lelliottia_amnigena_S31_bc31__testmultiplegenomes.RAST.CDS.556 or Lelliottia_amnigena_S31_bc31__testmultiplegenomes.RAST.CDS.558.
- 2-Acyl-sn-glycero-3-phosphoethanolamine (n-C16:0) + ATP + Hexadecanoate (n-C16:0) -> AMP + phosphatidylethanolamine (dihexadecanoyl, n-C16:0) + Diphosphate in the cytosol. 2-acyl-glycerophospho-ethanolamine acyltransferase (n-C16:0) (EC 2.3.1.40), encoded by (Lelliottia_amnigena_S31_bc31__testmultiplegenomes.RAST.CDS.3624 or Lelliottia_amnigena_S31_bc31__testmultiplegenomes.RAST.CDS.3625) or (Lelliottia_amnigena_S31_bc31__testmultiplegenomes.RAST.CDS.3625 or Lelliottia_amnigena_S31_bc31__testmultiplegenomes.RAST.CDS.3624).
- 2-Acyl-sn-glycero-3-phosphoglycerol (n-C16:0) + ATP + Hexadecanoate (n-C16:0) -> AMP + Phosphatidylglycerol (dihexadecanoyl, n-C16:0) + Diphosphate in the cytosol. 2-acyl-glycerophospho-glycerol acyltransferase (n-C16:0), encoded by (Lelliottia_amnigena_S31_bc31__testmultiplegenomes.RAST.CDS.3625 or Lelliottia_amnigena_S31_bc31__testmultiplegenomes.RAST.CDS.3624) or (Lelliottia_amnigena_S31_bc31__testmultiplegenomes.RAST.CDS.3625 or Lelliottia_amnigena_S31_bc31__testmultiplegenomes.RAST.CDS.3624).
- H2O + Stearoyl-CoA (n-C18:0CoA) -> CoA + H+ + octadecanoate (n-C18:0) in the cytosol. fatty-acid-CoA thioesterase (octadecanoate) (EC 3.1.2.2), encoded by Lelliottia_amnigena_S31_bc31__testmultiplegenomes.RAST.CDS.558 or Lelliottia_amnigena_S31_bc31__testmultiplegenomes.RAST.CDS.557 or Lelliottia_amnigena_S31_bc31__testmultiplegenomes.RAST.CDS.556.
- 2-Acyl-sn-glycero-3-phosphoethanolamine (n-C18:0) + ATP + octadecanoate (n-C18:0) -> AMP + phosphatidylethanolamine (dioctadecanoyl, n-C18:0) + Diphosphate in the cytosol. 2-acyl-glycerophospho-ethanolamine acyltransferase (n-C18:0) (EC 2.3.1.40), encoded by (Lelliottia_amnigena_S31_bc31__testmultiplegenomes.RAST.CDS.3624 or Lelliottia_amnigena_S31_bc31__testmultiplegenomes.RAST.CDS.3625) or (Lelliottia_amnigena_S31_bc31__testmultiplegenomes.RAST.CDS.3625 or Lelliottia_amnigena_S31_bc31__testmultiplegenomes.RAST.CDS.3624).
- 2-Acyl-sn-glycero-3-phosphoglycerol (n-C18:0) + ATP + octadecanoate (n-C18:0) -> AMP + Phosphatidylglycerol (dioctadecanoyl, n-C18:0) + Diphosphate in the cytosol. 2-acyl-glycerophospho-glycerol acyltransferase (n-C18:0), encoded by (Lelliottia_amnigena_S31_bc31__testmultiplegenomes.RAST.CDS.3625 or Lelliottia_amnigena_S31_bc31__testmultiplegenomes.RAST.CDS.3624) or (Lelliottia_amnigena_S31_bc31__testmultiplegenomes.RAST.CDS.3625 or Lelliottia_amnigena_S31_bc31__testmultiplegenomes.RAST.CDS.3624).
- H2O + Tetradecanoyl-CoA (n-C14:0CoA) -> CoA + H+ + tetradecanoate (n-C14:0) in the cytosol. fatty-acid-CoA thioesterase (tetradecanoate), encoded by Lelliottia_amnigena_S31_bc31__testmultiplegenomes.RAST.CDS.556 or Lelliottia_amnigena_S31_bc31__testmultiplegenomes.RAST.CDS.557 or Lelliottia_amnigena_S31_bc31__testmultiplegenomes.RAST.CDS.558.